Alpha-ribazole biosynthesis in Pseudomonas jinjuensis

Class: Nucleoside biosynthesis. Proteins placed by automatic annotation (unreviewed entries).

Sub-pathway: alpha-ribazole from 5,6-dimethylbenzimidazole
Step 1 of 2: nicotinate-nucleotide--dimethylbenzimidazole phosphoribosyltransferase (EC 2.4.2.21). Genes: cobT (SAMN05216193_10887, A0A1H0H5D1)
  5,6-dimethylbenzimidazole + nicotinate beta-D-ribonucleotide = alpha-ribazole 5'-phosphate + nicotinate + H(+) [RHEA:11196]
